Organism: Cenchrus purpureus
Source: MapMan bin assignment (PLAZA 5.0)

Genes assigned to this bin (53):
GWHGAORA003186 GWHGAORA003219 GWHGAORA007665 GWHGAORA007667 GWHGAORA008590 GWHGAORA009409 GWHGAORA009423 GWHGAORA010615 GWHGAORA012067 GWHGAORA012316 GWHGAORA014980 GWHGAORA015480 GWHGAORA015760 GWHGAORA019365 GWHGAORA019511 GWHGAORA022823 GWHGAORA023393 GWHGAORA023732 GWHGAORA025275 GWHGAORA025299 GWHGAORA025372 GWHGAORA027645 GWHGAORA027647 GWHGAORA027663 GWHGAORA027666
GWHGAORA029195 GWHGAORA030470 GWHGAORA037023 GWHGAORA037184 GWHGAORA038149 GWHGAORA038174 GWHGAORA042928 GWHGAORA045272 GWHGAORA045941 GWHGAORA046948 GWHGAORA046954 GWHGAORA048028 GWHGAORA048164 GWHGAORA051068 GWHGAORA051082 GWHGAORA051264 GWHGAORA051279 GWHGAORA056083 GWHGAORA057272 GWHGAORA058042 GWHGAORA058749 GWHGAORA059055 GWHGAORA060751 GWHGAORA060767 GWHGAORA060821
GWHGAORA061804 GWHGAORA064924 GWHGAORA064925

MapMan bin: Protein modification > protein folding > protein folding catalyst (FKBP)
Identifier: 18.13.2
Parent bin: Protein modification > protein folding
